# Cytoskeleton organisation > plastid movement > actin stability factor (PMI1)

Organism: Allium sativum
Source: MapMan bin assignment (PLAZA 5.0)

Genes assigned to this bin (1):
- Asa3G01710

Identifier: 20.5.4
Parent bin: Cytoskeleton organisation > plastid movement
